A KEGG organism pathway
Organism: Dehalogenimonas lykanthroporepellens (Prokaryotes > Bacteria > Chloroflexota > Dehalogenimonas)
Derived from the reference map by orthology, which does not show that the pathway is active here.

Reaction sequence 1
1) L-Aspartate => 4-Phospho-L-aspartate. ATP + L-Aspartate <=> ADP + 4-Phospho-L-aspartate (R00480, EC 2.7.2.4). Catalysed by aspartate kinase: Dehly_0042.
2) 4-Phospho-L-aspartate => L-Aspartate 4-semialdehyde. L-Aspartate 4-semialdehyde + Orthophosphate + NADP+ <=> 4-Phospho-L-aspartate + NADPH + H+ (R02291, EC 1.2.1.11). Catalysed by aspartate-semialdehyde dehydrogenase: Dehly_0532.
3) L-Aspartate 4-semialdehyde => (2S,4S)-4-Hydroxy-2,3,4,5-tetrahydrodipicolinate. L-Aspartate 4-semialdehyde + Pyruvate <=> (2S,4S)-4-Hydroxy-2,3,4,5-tetrahydrodipicolinate + H2O (R10147, EC 4.3.3.7). Catalysed by 4-hydroxy-tetrahydrodipicolinate synthase: Dehly_0531.
4) (2S,4S)-4-Hydroxy-2,3,4,5-tetrahydrodipicolinate => 2,3,4,5-Tetrahydrodipicolinate. 2,3,4,5-Tetrahydrodipicolinate + NAD+ + H2O <=> (2S,4S)-4-Hydroxy-2,3,4,5-tetrahydrodipicolinate + NADH + H+ (R04198, EC 1.17.1.8). Catalysed by 4-hydroxy-tetrahydrodipicolinate reductase: Dehly_0533. Alternatively: 2,3,4,5-Tetrahydrodipicolinate + NADP+ + H2O <=> (2S,4S)-4-Hydroxy-2,3,4,5-tetrahydrodipicolinate + NADPH + H+ (R04199, EC 1.17.1.8). Catalysed by 4-hydroxy-tetrahydrodipicolinate reductase: Dehly_0533.
5) 2,3,4,5-Tetrahydrodipicolinate <=> LL-2,6-Diaminoheptanedioate. LL-2,6-Diaminoheptanedioate + 2-Oxoglutarate <=> 2,3,4,5-Tetrahydrodipicolinate + L-Glutamate + H2O (R07613, EC 2.6.1.83). Catalysed by LL-diaminopimelate aminotransferase: Dehly_0696.
6) LL-2,6-Diaminoheptanedioate <=> meso-2,6-Diaminoheptanedioate (R02735, EC 5.1.1.7). Catalysed by diaminopimelate epimerase: Dehly_0697.
7) meso-2,6-Diaminoheptanedioate => L-Lysine. meso-2,6-Diaminoheptanedioate <=> L-Lysine + CO2 (R00451, EC 4.1.1.20). Catalysed by diaminopimelate decarboxylase: Dehly_0692.

Further reactions
N-Succinyl-2-L-amino-6-oxoheptanedioate <=> N-Succinyl-LL-2,6-diaminoheptanedioate. N-Succinyl-LL-2,6-diaminoheptanedioate + 2-Oxoglutarate <=> N-Succinyl-2-L-amino-6-oxoheptanedioate + L-Glutamate (R04475, EC 2.6.1.17). Catalysed by acetylornithine/N-succinyldiaminopimelate aminotransferase: Dehly_0924.
L-Homoserine <=> L-Aspartate 4-semialdehyde. L-Homoserine + NAD+ <=> L-Aspartate 4-semialdehyde + NADH + H+ (R01773, EC 1.1.1.3). Catalysed by homoserine dehydrogenase: Dehly_0961.
L-Homoserine <=> L-Aspartate 4-semialdehyde. L-Homoserine + NADP+ <=> L-Aspartate 4-semialdehyde + NADPH + H+ (R01775, EC 1.1.1.3). Catalysed by homoserine dehydrogenase: Dehly_0961.

The pathway described above: Lysine biosynthesis - Dehalogenimonas lykanthroporepellens
KEGG pathway dly00300
Class: Metabolism > Amino acid metabolism

Modules complete in this genome
Lysine biosynthesis, DAP aminotransferase pathway, aspartate => lysine (M00527)
